MapMan bin: Phytohormone action > auxin > biosynthesis > indole-3-pyruvic acid (IPyA) pathway
Species: Panicum hallii
Database: MapMan bin assignment (PLAZA 5.0)
Identifier: 11.2.1.1
Parent bin: Phytohormone action > auxin > biosynthesis
Child terms with annotated genes: Phytohormone action > auxin > biosynthesis > indole-3-pyruvic acid (IPyA) pathway > tryptophan aminotransferase (3); Phytohormone action > auxin > biosynthesis > indole-3-pyruvic acid (IPyA) pathway > flavin-dependent monooxygenase (YUCCA) (13)

Phytohormone action > auxin > biosynthesis > indole-3-pyruvic acid (IPyA) pathway > tryptophan aminotransferase (3):
Pahal.3G134400, Pahal.3G134500, Pahal.5G488800

Phytohormone action > auxin > biosynthesis > indole-3-pyruvic acid (IPyA) pathway > flavin-dependent monooxygenase (YUCCA) (13):
- Pahal.2G114500
- Pahal.3G052700
- Pahal.3G445200
- Pahal.5G170300
- Pahal.5G227800
- Pahal.5G414400
- Pahal.5G414500
- Pahal.5G527800
- Pahal.7G021800
- Pahal.8G106100
- Pahal.8G241000
- Pahal.8G242200
- Pahal.9G595800
